Organism: Bos taurus

Inferred computationally, by protein orthology, from the curated human pathway; names of forms and residue numbers follow that pathway's proteins.

Steps, following the curated links (steps without a link are placed after those that make their inputs):

1. Translocation of Ezrin to plasma membrane
Equation: EZR [cytosol] + PIP2 [plasma membrane] -> EZR:PIP2 [plasma membrane]
Where:
  PIP2 = 1-phosphatidyl-1D-myo-inositol 4,5-bisphosphate(5-)
  EZR:PIP2 = complex of EZR, PIP2
Evidence (PubMed): 12154370
Leads to: step 2

2. Phosphorylation and activation of Ezrin
Equation: ATP [cytosol] + EZR:PIP2 [plasma membrane] -> p-T567-EZR:PIP2 [plasma membrane] + ADP [cytosol]
Enzyme or catalyst: p-Y90,T538,S676,S695-PRKCQ [plasma membrane], diacylglycerol-dependent, calcium-independent serine/threonine kinase activity (EC 2.7.11.13)
Where:
  p-T567-EZR:PIP2 = complex of PIP2, phospho-EZR
  phospho-EZR: with O-phospho-L-threonine at 567
  p-Y90,T538,S676,S695-PRKCQ: with O4'-phospho-L-tyrosine at 90, O-phospho-L-threonine at 538, O-phospho-L-serine at 676, O-phospho-L-serine at 695
Evidence (PubMed): 12154370
Leads to: step 3

3. DCC interaction with Ezrin
Equation: p-T567-EZR:PIP2 + DCC -> DCC:p-T567-EZR:PIP2
Compartment: plasma membrane
Where:
  DCC:p-T567-EZR:PIP2 = complex of p-T567-EZR:PIP2, DCC
Evidence (PubMed): 12154370, 16762451

4. Netrin-4 binds DCC/UNC5A
Equation: NTN4 + DCC, UNC5A -> NTN4:DCC,UNC5A
Compartment: plasma membrane
Where:
  DCC, UNC5A = any of DCC, UNC5A
  NTN4:DCC,UNC5A = complex of NTN4, DCC, UNC5A
Evidence (PubMed): 17174565

Genes (sub-pathways included) (14): A0A3Q1MAA1, CDC42, DCC, DOCK1, DSCAM, EZR, FYN, NCK1, NTN4, PRKCQ, SRC, TRIO, UNC5A, WASL

Pathway: Netrin-1 signaling
Reactome R-BTA-373752

Parent pathway: Axon guidance
Contains the pathways:
- DCC mediated attractive signaling
- DSCAM interactions

Evidence (PubMed): 10499167, 18269208